Acetoin degradation in Acrocarpospora macrocephala

Class: Ketone degradation. Proteins placed by automatic annotation (unreviewed entries).

Other members. Genes: Amac_017990 (A0A5M3WGV8)
